Pathway: Benzoate degradation - Arcticibacterium luteifluviistationis
KEGG pathway als00362
Organism: Arcticibacterium luteifluviistationis (Prokaryotes > Bacteria > Bacteroidota > Arcticibacterium)
Derived from the reference map by orthology, which does not show that the pathway is active here.
Class: Metabolism > Xenobiotics biodegradation and metabolism

## Reactions
  2-Oxo-2,3-dihydrofuran-5-acetate => 3-Oxoadipate. 2-Oxo-2,3-dihydrofuran-5-acetate + H2O <=> 3-Oxoadipate (R02991, EC 3.1.1.24). Catalysed by 3-oxoadipate enol-lactonase: pcaD (DJ013_20515).
  Cyclohexane-1-carboxylate => trans-4-Hydroxycyclohexanecarboxylate. Cyclohexane-1-carboxylate + 2 Reduced ferredoxin + Oxygen + 2 H+ <=> trans-4-Hydroxycyclohexanecarboxylate + 2 Oxidized ferredoxin + H2O (R13327, EC 1.14.15.40). Catalysed by 3-phenylpropionate/trans-cinnamate dioxygenase ferredoxin reductase component: DJ013_00500.
  2-Hydroxy-2,4-pentadienoate => 4-Hydroxy-2-oxopentanoate. 2-Hydroxy-2,4-pentadienoate + H2O <=> 4-Hydroxy-2-oxopentanoate (R02601, EC 4.2.1.80). Catalysed by 2-keto-4-pentenoate hydratase: DJ013_14435.
  3-Oxoadipyl-CoA => Succinyl-CoA + Acetyl-CoA. Succinyl-CoA + Acetyl-CoA <=> CoA + 3-Oxoadipyl-CoA (R00829, EC 2.3.1.16). Catalysed by acetyl-CoA acyltransferase: DJ013_15475.
  3-Hydroxypimeloyl-CoA => 3-Oxopimeloyl-CoA. 3-Hydroxypimeloyl-CoA + NAD+ <=> 3-Oxopimeloyl-CoA + NADH + H+ (R05305, EC 1.1.1.35). Catalysed by 3-hydroxyacyl-CoA dehydrogenase: DJ013_15470.
  3-Oxopimeloyl-CoA => Glutaryl-CoA. 3-Oxopimeloyl-CoA + CoA <=> Glutaryl-CoA + Acetyl-CoA (R05586, EC 2.3.1.16). Catalysed by acetyl-CoA acyltransferase: DJ013_15475.
  Acetoacetyl-CoA => Acetyl-CoA. 2 Acetyl-CoA <=> CoA + Acetoacetyl-CoA (R00238, EC 2.3.1.16, 2.3.1.9). Catalysed by acetyl-CoA C-acetyltransferase: DJ013_06700, DJ013_07880; acetyl-CoA acyltransferase: DJ013_15475.
